Organism: Arabidopsis thaliana
Source: MapMan bin assignment (PLAZA 5.0)

Genes assigned to this bin (2):
- alpha-ADR (alpha-adaptin)
- AT5G22780 (Adaptor protein complex AP-2, alpha subunit)

MapMan bin: Vesicle trafficking > post-Golgi trafficking > clathrin coated vesicle (CCV) machinery > AP-2 cargo adaptor complex > large subunit alpha (AP2A)
Identifier: 22.3.1.3.1
Parent bin: Vesicle trafficking > post-Golgi trafficking > clathrin coated vesicle (CCV) machinery > AP-2 cargo adaptor complex
